N(7)-methylguanine-tRNA biosynthesis in Abrus precatorius

Class: tRNA modification. Proteins placed by automatic annotation (unreviewed entries).

Member: tRNA (guanine(46)-N(7))-methyltransferase (EC 2.1.1.33). Genes: LOC113865712 (A0A8B8LIN3)
  guanosine(46) in tRNA + S-adenosyl-L-methionine = N(7)-methylguanosine(46) in tRNA + S-adenosyl-L-homocysteine [RHEA:42708]
Other members. Genes: LOC113863412 (A0A8B8L978)
